A KEGG organism pathway
Organism: Prosopis cineraria (Eukaryotes > Plants > Eudicots > Pea family)
Projected from a reference pathway through KEGG orthologs, so not all of it need apply to this organism.

[Genes]
- 129291355: chlorophyll a-b binding protein 6, chloroplastic [K08907]
- 129292610: chlorophyll a-b binding protein, chloroplastic [K08908]
- 129307881: photosystem I chlorophyll a/b-binding protein 6, chloroplastic [K08908]
- 129299807: chlorophyll a-b binding protein 8, chloroplastic [K08909]
- 129310100: chlorophyll a-b binding protein 4, chloroplastic [K08910]
- 129302268: photosystem I chlorophyll a/b-binding protein 5, chloroplastic [K08911]
- 129305782: chlorophyll a-b binding protein of LHCII type 1 [K08912]
- 129305783: chlorophyll a-b binding protein of LHCII type 1-like [K08912]
- 129285216: chlorophyll a-b binding protein of LHCII type 1-like [K08912]
- 129318953: chlorophyll a-b binding protein 151, chloroplastic [K08913]
- 129312570: chlorophyll a-b binding protein 3, chloroplastic isoform X1 [K08914]
- 129298880: chlorophyll a-b binding protein CP29.3, chloroplastic [K08915]
- 129287732: chlorophyll a-b binding protein CP29.1, chloroplastic [K08915]
- 129304887: chlorophyll a-b binding protein CP26, chloroplastic [K08916]
- 129306446: chlorophyll a-b binding protein CP24 10A, chloroplastic-like [K08917]
- 129301264: chlorophyll a-b binding protein CP24 10A, chloroplastic-like [K08917]
- 129318220: chlorophyll a-b binding protein 7, chloroplastic isoform X1 [K14172]

The pathway described above: Photosynthesis - antenna proteins - Prosopis cineraria
KEGG pathway pcin00196
Class: Metabolism > Energy metabolism
